Gibberellin biosynthesis III (early C-13 hydroxylation)

Organism: Brassica rapa
Source: Plant Reactome R-BRA-1119294; GO: gibberellin biosynthetic process (GO:0009686)

Inferred computationally, by protein orthology, from the curated rice pathway; names of forms and residue numbers follow that pathway's proteins.

Part of: Hormone signaling, transport, and metabolism

Steps in order:

Reaction 1: GA53+O2+alpha-ketoglutarate->GA44+CO2+succinate
Inputs: GA53 + O2 + 2OG
Outputs: GA44 + CO2 + SUCCA
Location: cytosol
Catalysed by: gibberellin 20-oxidase, gibberellin 2-beta-dioxygenase activity (EC 1.14.11.13)
Where:
  GA53 = gibberellin A53
  2OG = 2-oxoglutarate(2-)
  GA44 = gibberellin A44
  SUCCA = succinate(2-)
  gibberellin 20-oxidase = any of Homologues of gibberellin 2-beta-dioxygenase 7 (LOC_OS07G01340.1), Homologues of oxidoreductase (LOC_OS01G09300.1)
  Homologues of gibberellin 2-beta-dioxygenase 7 (LOC_OS07G01340.1) = any of A03p056350.1_BraROA, A08p021860.1_BraROA
  Homologues of oxidoreductase (LOC_OS01G09300.1) = any of A08p002940.1_BraROA, A05p031370.1_BraROA, A08p003500.1_BraROA, A01p030200.1_BraROA
Next: step 2

Reaction 2: GA44+alpha-ketoglutarate+O2->GA19+succinate+CO2
Inputs: GA44 + O2 + 2OG
Outputs: GA19 + CO2 + SUCCA
Location: cytosol
Catalysed by: gibberellin 20-oxidase, gibberellin 2-beta-dioxygenase activity (EC 1.14.11.13)
Where:
  GA19 = gibberellin A19
Next: step 4, step 3

Reaction 3: GA19+O2+alpha-ketoglutarate->GA20+CO2+succinate
Inputs: GA19 + O2 + 2OG
Outputs: GA20 + CO2 + SUCCA
Location: cytosol
Where:
  GA20 = gibberellin A20

Reaction 4: GA19+O2+alpha-ketoglutarate->GA17+succinate+CO2
Inputs: GA19 + O2 + 2OG
Outputs: GA17 + CO2 + SUCCA
Location: cytosol
Catalysed by: gibberellin 20-oxidase, gibberellin 2-beta-dioxygenase activity (EC 1.14.11.13)
Where:
  GA17 = gibberellin A17

Genes (6): A01p030200.1_BraROA, A03p056350.1_BraROA, A05p031370.1_BraROA, A08p002940.1_BraROA, A08p003500.1_BraROA, A08p021860.1_BraROA